Organism: Microbulbifer rhizosphaerae. Proteins placed by automatic annotation (unreviewed entries).

Sub-pathway: dimethylallyl diphosphate from (2E)-4-hydroxy-3-methylbutenyl diphosphate
Step 1 of 1: 4-hydroxy-3-methylbut-2-enyl diphosphate reductase (EC 1.17.7.4). Genes: ispH (FHS09_003883, A0A7W4WF21)
  isopentenyl diphosphate + 2 oxidized [2Fe-2S]-[ferredoxin] + H2O = (2E)-4-hydroxy-3-methylbut-2-enyl diphosphate + 2 reduced [2Fe-2S]-[ferredoxin] + 2 H(+) [RHEA:24488]
  dimethylallyl diphosphate + 2 oxidized [2Fe-2S]-[ferredoxin] + H2O = (2E)-4-hydroxy-3-methylbut-2-enyl diphosphate + 2 reduced [2Fe-2S]-[ferredoxin] + 2 H(+) [RHEA:24825]

Pathway: dimethylallyl diphosphate biosynthesis (isoprenoid biosynthesis) in Microbulbifer rhizosphaerae.
